L-serine biosynthesis in Oceanisphaera avium

Class: Amino-acid biosynthesis. Proteins placed by automatic annotation (unreviewed entries).

Sub-pathway: L-serine from 3-phospho-D-glycerate
Step 1 of 3: phosphoglycerate dehydrogenase (EC 1.1.1.95); 2-oxoglutarate reductase (EC 1.1.1.399). Genes: CBP12_01270 (A0A1Y0CVN5)
  (2R)-3-phosphoglycerate + NAD(+) = 3-phosphooxypyruvate + NADH + H(+) [RHEA:12641]
  (R)-2-hydroxyglutarate + NAD(+) = 2-oxoglutarate + NADH + H(+) [RHEA:49612]
Step 2 of 3: phosphoserine transaminase (EC 2.6.1.52). Genes: serC (CBP12_01870, A0A1Y0CUN0)
  O-phospho-L-serine + 2-oxoglutarate = 3-phosphooxypyruvate + L-glutamate [RHEA:14329]
  4-(phosphooxy)-L-threonine + 2-oxoglutarate = (R)-3-hydroxy-2-oxo-4-phosphooxybutanoate + L-glutamate [RHEA:16573]
Step 3 of 3: phosphoserine phosphatase (EC 3.1.3.3). Genes: CBP12_07465 (A0A1Y0CXH0)
  O-phospho-L-serine + H2O = L-serine + phosphate [RHEA:21208]
  O-phospho-D-serine + H2O = D-serine + phosphate [RHEA:24873]
